MapMan bin: Protein homeostasis > ubiquitin-proteasome system > ubiquitin-fold protein conjugation > Cullin-based ubiquitylation complexes > CUL4-DDB1 E3 ubiquitin ligase complexes > substrate adaptor activities > COP1-SPA substrate adaptor subcomplex
Species: Cenchrus purpureus
Database: MapMan bin assignment (PLAZA 5.0)
Identifier: 19.2.2.8.3.4.4
Parent bin: Protein homeostasis > ubiquitin-proteasome system > ubiquitin-fold protein conjugation > Cullin-based ubiquitylation complexes > CUL4-DDB1 E3 ubiquitin ligase complexes > substrate adaptor activities
Child terms with annotated genes: Protein homeostasis > ubiquitin-proteasome system > ubiquitin-fold protein conjugation > Cullin-based ubiquitylation complexes > CUL4-DDB1 E3 ubiquitin ligase complexes > substrate adaptor activities > COP1-SPA substrate adaptor subcomplex > component COP1 (3); Protein homeostasis > ubiquitin-proteasome system > ubiquitin-fold protein conjugation > Cullin-based ubiquitylation complexes > CUL4-DDB1 E3 ubiquitin ligase complexes > substrate adaptor activities > COP1-SPA substrate adaptor subcomplex > regulator component SPA (4)

Protein homeostasis > ubiquitin-proteasome system > ubiquitin-fold protein conjugation > Cullin-based ubiquitylation complexes > CUL4-DDB1 E3 ubiquitin ligase complexes > substrate adaptor activities > COP1-SPA substrate adaptor subcomplex > component COP1 (3):
GWHGAORA025427, GWHGAORA060884, GWHGAORA060948

Protein homeostasis > ubiquitin-proteasome system > ubiquitin-fold protein conjugation > Cullin-based ubiquitylation complexes > CUL4-DDB1 E3 ubiquitin ligase complexes > substrate adaptor activities > COP1-SPA substrate adaptor subcomplex > regulator component SPA (4):
GWHGAORA031795 GWHGAORA003944 GWHGAORA044662 GWHGAORA038880
